Organism: Anoxybacillus ayderensis. Proteins placed by automatic annotation (unreviewed entries).

Sub-pathway: sulfite from sulfate
Step 1 of 3: sulfate adenylyltransferase (EC 2.7.7.4). Genes: sat (JV16_02083, A0A0D0HKQ2)
  sulfate + ATP + H(+) = adenosine 5'-phosphosulfate + diphosphate [RHEA:18133]
Step 2 of 3: adenylyl-sulfate kinase (EC 2.7.1.25). Genes: cysC (JV16_02082, A0A0D0HSD2)
  adenosine 5'-phosphosulfate + ATP = 3'-phosphoadenylyl sulfate + ADP + H(+) [RHEA:24152]

Sub-pathway: hydrogen sulfide from sulfite (NADPH route)
Step 1 of 1: assimilatory sulfite reductase (NADPH) (EC 1.8.1.2). Genes: cysI (JV16_00353, A0A0D0HY73)
  hydrogen sulfide + 3 NADP(+) + 3 H2O = sulfite + 3 NADPH + 4 H(+) [RHEA:13801]

Pathway: hydrogen sulfide biosynthesis (sulfur metabolism) in Anoxybacillus ayderensis.
